FAD biosynthesis in Paenarthrobacter nitroguajacolicus

Class: Cofactor biosynthesis. Proteins placed by automatic annotation (unreviewed entries).

Sub-pathway: FAD from FMN
Step 1 of 1: FAD synthase (EC 2.7.7.2); riboflavin kinase (EC 2.7.1.26). Genes: FQP90_16760 (A0A558GU77)
  FMN + ATP + H(+) = FAD + diphosphate [RHEA:17237]
  riboflavin + ATP = FMN + ADP + H(+) [RHEA:14357]
